Organism: Callorhinus ursinus. Proteins placed by automatic annotation (unreviewed entries).

Member: [heparan sulfate]-glucosamine N-sulfotransferase (EC 2.8.2.8). Genes: NDST1 (A0A3Q7NXU0)
  alpha-D-glucosaminyl-[heparan sulfate](n) + 3'-phosphoadenylyl sulfate = N-sulfo-alpha-D-glucosaminyl-[heparan sulfate](n) + adenosine 3',5'-bisphosphate + 2 H(+) [RHEA:21980]
Member: protein xylosyltransferase (EC 2.4.2.26). Genes: XYLT1 (A0A3Q7MVV5), XYLT2 (A0A3Q7N8M4)
  L-seryl-[protein] + UDP-alpha-D-xylose = 3-O-(beta-D-xylosyl)-L-seryl-[protein] + UDP + H(+) [RHEA:50192]
Other members. Genes: NDST2 (A0A3Q7MHE2), LOC112826011 (A0A3Q7P7M3), LOC112826013 (A0A3Q7QNJ6)

Pathway: heparan sulfate biosynthesis (glycan metabolism) in Callorhinus ursinus.
